Regulon: Sphfalx0247s0010 targets
Species: Sphagnum fallax
Database: PlantRegMap
Method: promoter scan with the factor's binding motif, no further support

Genes with the motif in their promoter (284):
Sphfalx0000s0008 Sphfalx0000s0243 Sphfalx0000s0293 Sphfalx0000s0466 Sphfalx0000s0575 Sphfalx0000s0633 Sphfalx0000s0650 Sphfalx0000s0656 Sphfalx0000s0754 Sphfalx0001s0133 Sphfalx0001s0147 Sphfalx0001s0190 Sphfalx0001s0352 Sphfalx0001s0353 Sphfalx0001s0381 Sphfalx0001s0420 Sphfalx0002s0014 Sphfalx0002s0036 Sphfalx0002s0066 Sphfalx0002s0443 Sphfalx0003s0246 Sphfalx0003s0282 Sphfalx0003s0314 Sphfalx0003s0352 Sphfalx0003s0367
Sphfalx0004s0134 Sphfalx0004s0232 Sphfalx0004s0333 Sphfalx0004s0347 Sphfalx0004s0363 Sphfalx0005s0034 Sphfalx0005s0140 Sphfalx0005s0329 Sphfalx0006s0012 Sphfalx0006s0041 Sphfalx0006s0064 Sphfalx0006s0202 Sphfalx0006s0259 Sphfalx0006s0335 Sphfalx0007s0054 Sphfalx0007s0114 Sphfalx0007s0203 Sphfalx0008s0070 Sphfalx0008s0077 Sphfalx0009s0014 Sphfalx0009s0019 Sphfalx0009s0045 Sphfalx0009s0254 Sphfalx0009s0279 Sphfalx0010s0001
Sphfalx0010s0135 Sphfalx0010s0140 Sphfalx0010s0169 Sphfalx0011s0178 Sphfalx0011s0204 Sphfalx0011s0216 Sphfalx0011s0226 Sphfalx0012s0014 Sphfalx0012s0037 Sphfalx0012s0179 Sphfalx0012s0212 Sphfalx0013s0027 Sphfalx0013s0167 Sphfalx0013s0232 Sphfalx0014s0166 Sphfalx0014s0218 Sphfalx0014s0226 Sphfalx0015s0045 Sphfalx0015s0218 Sphfalx0015s0270 Sphfalx0016s0238 Sphfalx0016s0241 Sphfalx0017s0012 Sphfalx0017s0031 Sphfalx0018s0097
Sphfalx0018s0160 Sphfalx0018s0215 Sphfalx0019s0079 Sphfalx0019s0107 Sphfalx0019s0144 Sphfalx0019s0163 Sphfalx0020s0030 Sphfalx0020s0145 Sphfalx0021s0080 Sphfalx0021s0098 Sphfalx0021s0158 Sphfalx0022s0078 Sphfalx0022s0114 Sphfalx0023s0119 Sphfalx0024s0030 Sphfalx0024s0063 Sphfalx0024s0145 Sphfalx0024s0180 Sphfalx0025s0006 Sphfalx0025s0180 Sphfalx0026s0003 Sphfalx0026s0168 Sphfalx0028s0001 Sphfalx0028s0019 Sphfalx0029s0037
Sphfalx0030s0185 Sphfalx0031s0019 Sphfalx0031s0031 Sphfalx0032s0137 Sphfalx0032s0146 Sphfalx0033s0063 Sphfalx0033s0064 Sphfalx0033s0163 Sphfalx0033s0188 Sphfalx0035s0084 Sphfalx0037s0073 Sphfalx0037s0149 Sphfalx0038s0009 Sphfalx0038s0079 Sphfalx0038s0133 Sphfalx0039s0081 Sphfalx0041s0008 Sphfalx0041s0066 Sphfalx0041s0086 Sphfalx0043s0072 Sphfalx0044s0060 Sphfalx0045s0091 Sphfalx0046s0037 Sphfalx0047s0037 Sphfalx0049s0087
Sphfalx0049s0091 Sphfalx0050s0064 Sphfalx0051s0001 Sphfalx0051s0020 Sphfalx0051s0081 Sphfalx0052s0082 Sphfalx0053s0025 Sphfalx0054s0066 Sphfalx0055s0058 Sphfalx0055s0088 Sphfalx0055s0091 Sphfalx0057s0074 Sphfalx0059s0010 Sphfalx0059s0035 Sphfalx0060s0065 Sphfalx0061s0030 Sphfalx0061s0085 Sphfalx0063s0015 Sphfalx0063s0099 Sphfalx0066s0026 Sphfalx0066s0070 Sphfalx0067s0009 Sphfalx0067s0029 Sphfalx0067s0034 Sphfalx0067s0107
Sphfalx0068s0021 Sphfalx0069s0024 Sphfalx0069s0025 Sphfalx0069s0030 Sphfalx0070s0001 Sphfalx0072s0105 Sphfalx0073s0011 Sphfalx0073s0067 Sphfalx0075s0018 Sphfalx0077s0039 Sphfalx0078s0006 Sphfalx0080s0075 Sphfalx0082s0001 Sphfalx0083s0024 Sphfalx0083s0034 Sphfalx0085s0073 Sphfalx0087s0004 Sphfalx0087s0020 Sphfalx0087s0088 Sphfalx0087s0089 Sphfalx0087s0102 Sphfalx0090s0045 Sphfalx0090s0062 Sphfalx0091s0030 Sphfalx0091s0072
Sphfalx0091s0079 Sphfalx0091s0096 Sphfalx0094s0036 Sphfalx0095s0044 Sphfalx0098s0038 Sphfalx0098s0045 Sphfalx0102s0082 Sphfalx0103s0013 Sphfalx0104s0029 Sphfalx0106s0002 Sphfalx0108s0002 Sphfalx0108s0056 Sphfalx0109s0037 Sphfalx0109s0067 Sphfalx0110s0042 Sphfalx0110s0051 Sphfalx0111s0053 Sphfalx0113s0023 Sphfalx0113s0032 Sphfalx0113s0034 Sphfalx0114s0025 Sphfalx0115s0003 Sphfalx0116s0022 Sphfalx0119s0046 Sphfalx0120s0022
Sphfalx0123s0017 Sphfalx0124s0038 Sphfalx0125s0057 Sphfalx0127s0009 Sphfalx0128s0022 Sphfalx0131s0025 Sphfalx0131s0050 Sphfalx0132s0017 Sphfalx0132s0026 Sphfalx0135s0033 Sphfalx0136s0020 Sphfalx0137s0010 Sphfalx0138s0030 Sphfalx0139s0002 Sphfalx0140s0043 Sphfalx0140s0057 Sphfalx0142s0025 Sphfalx0145s0026 Sphfalx0146s0060 Sphfalx0149s0045 Sphfalx0155s0009 Sphfalx0156s0013 Sphfalx0158s0047 Sphfalx0159s0026 Sphfalx0161s0024
Sphfalx0162s0017 Sphfalx0162s0018 Sphfalx0167s0016 Sphfalx0167s0024 Sphfalx0167s0045 Sphfalx0168s0021 Sphfalx0169s0044 Sphfalx0172s0003 Sphfalx0178s0035 Sphfalx0181s0011 Sphfalx0183s0022 Sphfalx0184s0004 Sphfalx0187s0012 Sphfalx0189s0011 Sphfalx0192s0019 Sphfalx0192s0029 Sphfalx0192s0040 Sphfalx0193s0019 Sphfalx0195s0015 Sphfalx0196s0024 Sphfalx0197s0037 Sphfalx0203s0025 Sphfalx0207s0011 Sphfalx0214s0021 Sphfalx0218s0005
Sphfalx0219s0021 Sphfalx0221s0002 Sphfalx0224s0008 Sphfalx0228s0009 Sphfalx0229s0021 Sphfalx0234s0002 Sphfalx0234s0005 Sphfalx0239s0006 Sphfalx0245s0013 Sphfalx0255s0003 Sphfalx0255s0021 Sphfalx0257s0013 Sphfalx0259s0021 Sphfalx0266s0003 Sphfalx0272s0013 Sphfalx0273s0008 Sphfalx0281s0023 Sphfalx0284s0011 Sphfalx0287s0018 Sphfalx0290s0007 Sphfalx0298s0007 Sphfalx0307s0009 Sphfalx0308s0010 Sphfalx0327s0013 Sphfalx0340s0004
Sphfalx0346s0001 Sphfalx0353s0006 Sphfalx0355s0007 Sphfalx0357s0003 Sphfalx0359s0002 Sphfalx0367s0005 Sphfalx0436s0004 Sphfalx0470s0002 Sphfalx0595s0002
